A KEGG organism pathway
Organism: Staphylococcus hominis (Prokaryotes > Bacteria > Bacilli > Staphylococcus)
The steps and any description are KEGG's general ones. This genome's genes are matched to them by orthology.

## Reactions
- D-Fructose 6-phosphate <=> D-Mannose 6-phosphate. D-Mannose 6-phosphate <=> D-Fructose 6-phosphate (R00772, EC 5.3.1.8). Catalysed by mannose-6-phosphate isomerase: EGX58_07910.
- D-Fructose => D-Fructose 6-phosphate. ATP + D-Fructose <=> ADP + D-Fructose 6-phosphate (R00760, EC 2.7.1.4). Catalysed by fructokinase: EGX58_08405.
- D-Fructose 6-phosphate => D-Fructose 1,6-bisphosphate. ATP + D-Fructose 6-phosphate <=> ADP + D-Fructose 1,6-bisphosphate (R00756, EC 2.7.1.11). Catalysed by 6-phosphofructokinase 1: pfkA (EGX58_09585).
- D-Fructose 1,6-bisphosphate => D-Fructose 6-phosphate. D-Fructose 1,6-bisphosphate + H2O <=> D-Fructose 6-phosphate + Orthophosphate (R00762, EC 3.1.3.11). Catalysed by fructose-1,6-bisphosphatase III: EGX58_06340.
- D-Fructose 1,6-bisphosphate <=> D-Glyceraldehyde 3-phosphate. D-Fructose 1,6-bisphosphate <=> Glycerone phosphate + D-Glyceraldehyde 3-phosphate (R01068, EC 4.1.2.13). Catalysed by fructose-bisphosphate aldolase, class I: EGX58_05920; fructose-bisphosphate aldolase, class II: EGX58_08000.
- D-Glyceraldehyde 3-phosphate <=> Glycerone phosphate (R01015, EC 5.3.1.1). Catalysed by triosephosphate isomerase (TIM): EGX58_02400.
- D-Fructose 1-phosphate <=> Glycerone phosphate + D-Glyceraldehyde (R02568, EC 4.1.2.13). Catalysed by fructose-bisphosphate aldolase, class I: EGX58_05920; fructose-bisphosphate aldolase, class II: EGX58_08000.
- D-Fructose 1-phosphate => D-Fructose 1,6-bisphosphate. ATP + D-Fructose 1-phosphate <=> ADP + D-Fructose 1,6-bisphosphate (R13203, EC 2.7.1.56). Catalysed by 1-phosphofructokinase: pfkB (EGX58_02775).
- D-Fructose => D-Fructose 1-phosphate. Protein N(pi)-phospho-L-histidine + D-Fructose <=> Protein histidine + D-Fructose 1-phosphate (R03232, EC 2.7.1.202). Catalysed by fructose PTS system EIIBC or EIIC component: EGX58_02770.

This pathway is Fructose and mannose metabolism - Staphylococcus hominis.
KEGG pathway shom00051
Class: Metabolism > Carbohydrate metabolism
